MapMan bin: DNA damage response > mismatch repair (MMR) > MSH2-x mismatch repair heterodimer components > component MSH2
Species: Schrenkiella parvula
Database: MapMan bin assignment (PLAZA 5.0)
Identifier: 14.7.1.1
Parent bin: DNA damage response > mismatch repair (MMR) > MSH2-x mismatch repair heterodimer components

Genes assigned to this bin (1):
- Sp3g16620
